Steroid biosynthesis in Anas zonorhyncha

Class: Lipid metabolism. Proteins placed by automatic annotation (unreviewed entries).

Other members. Genes: ENSAZOG00000011406.1 (A0A8B9V5J6)
